Chorismate biosynthesis in Streptomyces lydicus

Class: Metabolic intermediate biosynthesis. Proteins placed by automatic annotation (unreviewed entries).

Sub-pathway: chorismate from D-erythrose 4-phosphate and phosphoenolpyruvate
Step 1 of 7: 3-deoxy-7-phosphoheptulonate synthase (EC 2.5.1.54). Genes: SL103_08685 (A0A1D7VHS0)
  D-erythrose 4-phosphate + phosphoenolpyruvate + H2O = 7-phospho-2-dehydro-3-deoxy-D-arabino-heptonate + phosphate [RHEA:14717]
Step 2 of 7: 3-dehydroquinate synthase (EC 4.2.3.4). Genes: aroB (SL103_12060, A0A1D7VJF0)
  7-phospho-2-dehydro-3-deoxy-D-arabino-heptonate = 3-dehydroquinate + phosphate [RHEA:21968]
Step 3 of 7: 3-dehydroquinate dehydratase (EC 4.2.1.10). Genes: aroQ (SL103_12065, A0A1D7VJE5)
  3-dehydroquinate = 3-dehydroshikimate + H2O [RHEA:21096]
Step 5 of 7: shikimate kinase (EC 2.7.1.71). Genes: aroK (SL103_12055, A0A1D7VJF3)
  shikimate + ATP = 3-phosphoshikimate + ADP + H(+) [RHEA:13121]
Step 6 of 7: 3-phosphoshikimate 1-carboxyvinyltransferase (EC 2.5.1.19). Genes: aroA (SL103_29745, A0A1D7VSY7)
  3-phosphoshikimate + phosphoenolpyruvate = 5-O-(1-carboxyvinyl)-3-phosphoshikimate + phosphate [RHEA:21256]
Step 7 of 7: chorismate synthase (EC 4.2.3.5). Genes: aroC (SL103_12050, A0A1D7VJI5)
  5-O-(1-carboxyvinyl)-3-phosphoshikimate = chorismate + phosphate [RHEA:21020]
